7,8-dihydroneopterin triphosphate biosynthesis in Devosia epidermidihirudinis

Class: Cofactor biosynthesis. Proteins placed by automatic annotation (unreviewed entries).

Sub-pathway: 7,8-dihydroneopterin triphosphate from GTP
Step 1 of 1: GTP cyclohydrolase I (EC 3.5.4.16). Genes: folE (WH87_13220, A0A0F5Q9B0)
  GTP + H2O = 7,8-dihydroneopterin 3'-triphosphate + formate + H(+) [RHEA:17473]
